GA12 biosynthesis

Organism: Solanum melongena
Source: EggplantCyc enzyme list, placed on PMN pathways by enzyme name (computationally predicted pathway/genome database)

Reaction steps:
1. H+ + ent-kaurene + dioxygen + NADPH => H2O + NADP+ + ent-kaurenol (EC 1.14.13.78; 1.14.13.78-RXN)
   enzyme: ent-kaur-16-ene oxidase, encoded by SME2.5_18208.1_G00002.1
2. ent-kaurenol + NADPH + H+ + dioxygen => ent-kaurenal + NADP+ + 2 H2O (EC 1.14.13.78; RXN-5242)
   enzyme: ent-kaurenol 19-dehydrogenase, encoded by SME2.5_18208.1_G00002.1
3. ent-kaurenal + NADPH + dioxygen => ent-kaur-16-en-19-oate + NADP+ + H2O (EC 1.14.13.78; RXN-7580)
   enzyme: ent-kaurenal 19-hydroxylase, encoded by SME2.5_18208.1_G00002.1
4. H+ + ent-kaur-16-en-19-oate + dioxygen + NADPH => ent-7α-hydroxykaur-16-en-19-oate + H2O + NADP+ (EC 1.14.13.79; 1.14.13.79-RXN)
   enzyme: ent-kaurenoate monooxygenase, encoded by SME2.5_03195.1_G00006.1, SME2.5_00235.1_G00017.1, SME2.5_05285.1_G00002.1, SME2.5_05459.1_G00003.1, SME2.5_09843.1_G00002.1, SME2.5_01614.1_G00007.1
5. ent-7α-hydroxykaur-16-en-19-oate + NADPH + H+ + dioxygen => gibberellin A12-aldehyde + NADP+ + 2 H2O (EC 1.14.13.79; RXN1F-160)
   no enzyme is linked to this step in the database
6. gibberellin A12-aldehyde + NADPH + dioxygen => gibberellin A12 + NADP+ + H2O (EC 1.14.13.79; RXN1F-161)
   enzyme: GA12-aldehyde monooxygenase, encoded by SME2.5_03195.1_G00006.1, SME2.5_00235.1_G00017.1, SME2.5_05285.1_G00002.1, SME2.5_05459.1_G00003.1, SME2.5_09843.1_G00002.1, SME2.5_01614.1_G00007.1

Genes (7): SME2.5_18208.1_G00002.1, SME2.5_03195.1_G00006.1, SME2.5_00235.1_G00017.1, SME2.5_05285.1_G00002.1, SME2.5_05459.1_G00003.1, SME2.5_09843.1_G00002.1, SME2.5_01614.1_G00007.1

Identifier: PWY-5034
Synonyms: gibberellin A12 biosynthesis
Pathway class: Gibberellin and Gibberellin Precursor Biosynthesis
Part of: superpathway of gibberellin GA12 biosynthesis
Linked pathways: gibberellin A12 -> gibberellin biosynthesis I (non C-3, non C-13 hydroxylation) -> gibberellin biosynthesis II (early C-3 hydroxylation) -> gibberellin biosynthesis III (early C-13 hydroxylation); ent-kaurene -> ent-kaurene biosynthesis I
Evidence in the reference record: experimental
References: PMID 12805613

Summary (from the reference record of this pathway):
General information: The conversion of ent-kaurene into GA12 is the second step in the gibberellin biosynthesis pathway. In higher plants, this process occurs in the endoplasmic reticulum. This conversion requires six oxidation steps performed by two multifunctional enzymes: ent-kaurene oxidase, a membrane-associated cytochrome P450 monooxygenase and ent-kaurenoic acid oxidase another P450. The former catalyzes the sequential oxidation of the C-19 methyl group of ent-kaurene via the alcohol and the aldehyde to the carboxylic acid ent-kaurenoic acid; the latter catalyzes the triple oxidation of ent-kaurenoic acid first on C-7, then on C-6 (this step involves the contraction of ring B from six C atoms to five, thereby transforming the ent-kaurane carbon skeleton to the ent-gibberellane structure) and C-7 again to form GA12. GA12 is a branch point gibberellin in higher plants, further undergoing various oxidations and cyclizations to form the whole spectrum of gibberellins.
